Organism: Anthoceros agrestis
Source: MapMan bin assignment (PLAZA 5.0)

Genes assigned to this bin (7):
AagrBONN_evm.TU.Sc2ySwM_117.2321, AagrBONN_evm.TU.Sc2ySwM_117.2327, AagrBONN_evm.TU.Sc2ySwM_117.3484, AagrBONN_evm.TU.Sc2ySwM_344.2410__2411, AagrBONN_evm.TU.Sc2ySwM_362.1078, AagrBONN_evm.TU.Sc2ySwM_362.2007, AagrBONN_evm.TU.Sc2ySwM_362.2847

MapMan bin: Secondary metabolism > terpenoids > terpene biosynthesis > mono-/sesquiterpene-/diterpene synthase
Identifier: 9.1.4.2
Parent bin: Secondary metabolism > terpenoids > terpene biosynthesis
